Chronic myeloid leukemia - Camelus ferus (Wild Bactrian camel)
KEGG pathway cfr05220
Organism: Camelus ferus (Wild Bactrian camel) (Eukaryotes > Animals > Mammals > Artiodactyla)
Genes are placed on KEGG's reference pathway by orthology. The organism may not use every step.
Class: Human Diseases > Cancer: specific types

Chronic myeloid leukemia (CML) is a clonal myeloproliferative disorder of a pluripotent stem cell. The natural history of CML has a triphasic clinical course comprising of an initial chronic phase (CP), which is characterized by expansion of functionally normal myeloid cells, followed by an accelerated phase (AP) and finally a more aggressive blast phase (BP), with loss of terminal differentiation capacity. On the cellular level, CML is associated with a specific chromosome abnormality, the t(9; 22) reciprocal translocation that forms the Philadelphia (Ph) chromosome. The Ph chromosome is the result of a molecular rearrangement between the c-ABL proto-oncogene on chromosome 9 and the BCR (breakpoint cluster region) gene on chromosome 22. The BCR/ABL fusion gene encodes p210 BCR/ABL, an oncoprotein, which, unlike the normal p145 c-Abl, has constitutive tyrosine kinase activity and is predominantly localized in the cytoplasm. While fusion of c-ABL and BCR is believed to be the primary cause of the chronic phase of CML, progression to blast crisis requires other molecular changes. Common secondary abnormalities include mutations in TP53, RB, and p16/INK4A, or overexpression of genes such as EVI1. Additional chromosome translocations are also observed,such as t(3;21)(q26;q22), which generates AML1-EVI1.

Interactions and regulation (reference wiring, genes placed by orthology)
* ABL1/BCR activates GRB2 and STAT5B/102520794 [STAT5A].
* ABL1/BCR activates the complex of CRK/CRKL + CBL and SHC1 group (SHC1, SHC2, SHC3, SHC4) by phosphorylation.
* ABL1/BCR acts indirectly on MYC.
* The complex of CRK/CRKL + CBL activates PIK3CD group (PIK3CD, PIK3CB, PIK3CA, PIK3R2, PIK3R1, 102505690 [PIK3R1_2_3]).
* PIK3CD group is linked to AKT2 group (AKT2, AKT3, AKT1, 102519101 [AKT]) via Phosphatidylinositol-3,4,5-trisphosphate.
* AKT2 group activates CHUK/IKBKB/IKBKG and MDM2 by phosphorylation.
* AKT2 group inhibits BAD and CDKN1B by phosphorylation.
* BAD inhibits BCL2L1.
* CHUK/IKBKB/IKBKG phosphorylates NFKBIA.
* MDM2 inhibits TP53.
* GRB2 activates GAB2 and SOS1/SOS2.
* GAB2 activates PIK3CD group and PTPN11/102505930 [PTPN11].
* SOS1/SOS2 activates HRAS/KRAS/NRAS.
* HRAS/KRAS/NRAS activates BRAF/RAF1/ARAF.
* BRAF/RAF1/ARAF activates MAP2K1/MAP2K2 by phosphorylation.
* MAP2K1/MAP2K2 activates MAPK1/MAPK3 by phosphorylation.
* STAT5B/102520794 [STAT5A] induces expression of BCL2L1.
* NFKB1/RELA dissociates from NFKBIA.
* 102517211 [CDKN2A] has lost its interaction with MDM2.
* TP53 induces expression of CDKN1A.
* CDKN1A inhibits the complex of CDK4/CDK6 + CCND1.
* The complex of CDK4/CDK6 + CCND1 phosphorylates RB1.
* 102517211 [CDKN2A] has lost its interaction with the complex of CDK4/CDK6 + CCND1.
* TP53 has lost its interaction with CDKN1A, GADD45A/GADD45B/GADD45G, 102512073 [BAX], BAK1, DDB2 and POLK.
* E2F1/E2F2/E2F3 dissociates from RB1.
* TGFB1/TGFB2/TGFB3 activates the complex of TGFBR2 + TGFBR1.
* The complex of TGFBR2 + TGFBR1 activates SMAD3 by phosphorylation.
* SMAD4 binds SMAD3.
* MECOM activates the complex of HDAC2/HDAC1 + CTBP1/CTBP2.
* MECOM/RUNX1 activates the complex of HDAC2/HDAC1 + CTBP1/CTBP2.

Genes
* AKT2 (102503460): RAC-beta serine/threonine-protein kinase isoform X1 [K04456; EC 2.7.11.1]
* CHUK (102503497): inhibitor of nuclear factor kappa-B kinase subunit alpha isoform X1 [K04467; EC 2.7.11.10]
* HDAC2 (102504100): histone deacetylase 2 [K06067; EC 3.5.1.98]
* CBL (102504124): E3 ubiquitin-protein ligase CBL [K04707; EC 2.3.2.27]
* BCL2L1 (102504996): bcl-2-like protein 1 isoform X2 [K04570]
* 102505690: phosphoinositide-3-kinase regulatory subunit alpha/beta/delta [K02649]
* TGFB2 (102505811): transforming growth factor beta-2 proprotein isoform X1 [K13376]
* NFKB1 (102505905): nuclear factor NF-kappa-B p105 subunit isoform X1 [K02580]
* 102505930: tyrosine-protein phosphatase non-receptor type 11-like isoform X1 [K07293; EC 3.1.3.48]
* RELA (102506204): transcription factor p65 isoform X1 [K04735]
* SHC2 (102506382): SHC-transforming protein 2 isoform X1 [K17447]
* ARAF (102506774): serine/threonine-protein kinase A-Raf isoform X1 [K08845; EC 2.7.11.1]
* SOS1 (102507247): son of sevenless homolog 1 isoform X1 [K03099]
* POLK (102507560): DNA polymerase kappa isoform X1 [K03511; EC 2.7.7.7]
* SMAD4 (102507868): mothers against decapentaplegic homolog 4 isoform X1 [K04501]
* IKBKB (102508142): inhibitor of nuclear factor kappa-B kinase subunit beta [K07209; EC 2.7.11.10]
* SHC3 (102508169): SHC-transforming protein 3 [K17448]
* CTBP1 (102508242): C-terminal-binding protein 1 isoform X1 [K04496; EC 1.1.1.428]
* HDAC1 (102508320): histone deacetylase 1 [K06067; EC 3.5.1.98]
* GADD45A (102508482): LOW QUALITY PROTEIN: growth arrest and DNA damage-inducible protein GADD45 alpha [K04402]
* CDKN1A (102509404): cyclin-dependent kinase inhibitor 1 isoform X2 [K06625]
* BCR (102509438): breakpoint cluster region protein isoform X1 [K08878; EC 2.7.11.1]
* NRAS (102509562): GTPase NRas [K07828]
* TGFBR2 (102509744): TGF-beta receptor type-2 isoform X1 [K04388; EC 2.7.11.30]
* TGFB1 (102509937): transforming growth factor beta-1 proprotein isoform X1 [K13375]
* STAT5B (102511001): signal transducer and activator of transcription 5B isoform X1 [K11224]
* MYC (102511086): myc proto-oncogene protein [K04377]
* MAP2K2 (102511209): dual specificity mitogen-activated protein kinase kinase 2 isoform X1 [K04369; EC 2.7.12.2]
* CRK (102511476): adapter molecule crk isoform X1 [K04438]
* 102512073: ferritin light chain isoform X1 [K02159]
* PIK3R2 (102513205): phosphatidylinositol 3-kinase regulatory subunit beta isoform X1 [K02649]
* BAK1 (102513729): bcl-2 homologous antagonist/killer isoform X1 [K14021]
* E2F3 (102513737): transcription factor E2F3 isoform X1 [K06620]
* GRB2 (102515306): growth factor receptor-bound protein 2 [K04364]
* AKT3 (102515350): RAC-gamma serine/threonine-protein kinase isoform X1 [K04456; EC 2.7.11.1]
* E2F2 (102515523): transcription factor E2F2 [K09389]
* MAP2K1 (102515937): dual specificity mitogen-activated protein kinase kinase 1 [K04368; EC 2.7.12.2]
* GADD45B (102516207): growth arrest and DNA damage-inducible protein GADD45 beta [K04402]
* KRAS (102516372): GTPase KRas isoform X1 [K07827]
* CRKL (102516584): crk-like protein [K04438]
* RB1 (102516870): retinoblastoma-associated protein isoform X1 [K06618]
* SOS2 (102517014): son of sevenless homolog 2 [K03099]
* 102517211: cyclin-dependent kinase inhibitor 2A [K06621]
* RAF1 (102517521): RAF proto-oncogene serine/threonine-protein kinase isoform X1 [K04366; EC 2.7.11.1]
* MAPK1 (102517586): mitogen-activated protein kinase 1 [K04371; EC 2.7.11.24]
* SHC4 (102517753): SHC-transforming protein 4 [K17449]
* E2F1 (102517851): transcription factor E2F1 [K17454]
* TGFB3 (102517948): transforming growth factor beta-3 proprotein [K13377]
* GAB2 (102518228): GRB2-associated-binding protein 2 isoform X1 [K08091]
* CCND1 (102518309): G1/S-specific cyclin-D1 [K04503]
* PIK3CD (102518643): LOW QUALITY PROTEIN: phosphatidylinositol 4,5-bisphosphate 3-kinase catalytic subunit delta isoform [K00922; EC 2.7.1.153]
* CDKN1B (102518884): cyclin-dependent kinase inhibitor 1B [K06624]
* 102519101: RAC-gamma serine\/threonine-protein kinase-like [K04456; EC 2.7.11.1]
* MECOM (102519252): histone-lysine N-methyltransferase MECOM isoform X2 [K04462; EC 2.1.1.367]
* ABL1 (102519310): tyrosine-protein kinase ABL1 isoform X2 [K06619; EC 2.7.10.2]
* NFKBIA (102519409): NF-kappa-B inhibitor alpha [K04734]
* CTBP2 (102519579): LOW QUALITY PROTEIN: C-terminal-binding protein 2 [K04496; EC 1.1.1.428]
* IKBKG (102519782): NF-kappa-B essential modulator isoform X1 [K07210]
* PIK3CB (102519994): phosphatidylinositol 4,5-bisphosphate 3-kinase catalytic subunit beta isoform [K00922; EC 2.7.1.153]
* CDK6 (102520456): cyclin-dependent kinase 6 isoform X1 [K02091; EC 2.7.11.22]
* 102520794: signal transducer and activator of transcription 5A [K11223]
* PIK3R1 (102520923): phosphatidylinositol 3-kinase regulatory subunit alpha isoform X2 [K02649]
* MAPK3 (102521659): mitogen-activated protein kinase 3 [K04371; EC 2.7.11.24]
* RUNX1 (102521748): runt-related transcription factor 1 isoform X1 [K08367]
* CDK4 (102522300): cyclin-dependent kinase 4 [K02089; EC 2.7.11.22]
* MDM2 (102522420): E3 ubiquitin-protein ligase Mdm2 isoform X1 [K06643; EC 2.3.2.27]
* TGFBR1 (102522485): TGF-beta receptor type-1 isoform X1 [K04674; EC 2.7.11.30]
* SMAD3 (102523073): mothers against decapentaplegic homolog 3 isoform X1 [K23605]
* BAD (102523295): bcl2-associated agonist of cell death isoform X2 [K02158]
* PIK3CA (102523502): phosphatidylinositol 4,5-bisphosphate 3-kinase catalytic subunit alpha isoform [K00922; EC 2.7.1.153]
* DDB2 (102523860): DNA damage-binding protein 2 isoform X4 [K10140]
* PTPN11 (102523889): tyrosine-protein phosphatase non-receptor type 11 isoform X1 [K07293; EC 3.1.3.48]
* BRAF (102524100): serine/threonine-protein kinase B-raf [K04365; EC 2.7.11.1]
* HRAS (102524334): GTPase HRas isoform X1 [K02833]
* TP53 (102524476): cellular tumor antigen p53 [K04451]
* SHC1 (102524489): SHC-transforming protein 1 isoform X1 [K06279]
* AKT1 (106729149): LOW QUALITY PROTEIN: RAC-alpha serine/threonine-protein kinase [K04456; EC 2.7.11.1]
* GADD45G (116660720): growth arrest and DNA damage-inducible protein GADD45 gamma [K04402]

Compounds on the reference map, across all species
Phosphatidylinositol-3,4,5-trisphosphate

Diseases
* Chronic myeloid leukemia (H00004)

Related pathways
* MAPK signaling pathway; Cell cycle; p53 signaling pathway; PI3K-Akt signaling pathway; Apoptosis; TGF-beta signaling pathway; Hematopoietic cell lineage
